Regulon: NST1 targets
Species: Arabidopsis thaliana
Database: PlantRegMap
Transcription factor gene: AT2G46770

Targets from ChIP-seq or literature (7):
MYB69, NAC010, MYB63, KNAT7, MYB58, MYB46, MYB80
